Organism: Hypericibacter terrae. Proteins placed by automatic annotation (unreviewed entries).

Sub-pathway: FMN from riboflavin (ATP route)
Step 1 of 1: riboflavin kinase (EC 2.7.1.26); FAD synthase (EC 2.7.7.2). Genes: FRZ44_06900 (A0A5J6MEG6)
  riboflavin + ATP = FMN + ADP + H(+) [RHEA:14357]
  FMN + ATP + H(+) = FAD + diphosphate [RHEA:17237]

Pathway: FMN biosynthesis (cofactor biosynthesis) in Hypericibacter terrae.
